DTDP-L-rhamnose biosynthesis in Acidihalobacter aeolianus

Class: Carbohydrate biosynthesis. Proteins placed by automatic annotation (unreviewed entries).

Member: dTDP-4-dehydrorhamnose 3,5-epimerase (EC 5.1.3.13). Genes: BJI67_10675 (A0A1D8K954)
  dTDP-4-dehydro-6-deoxy-alpha-D-glucose = dTDP-4-dehydro-beta-L-rhamnose [RHEA:16969]
Member: dTDP-4-dehydrorhamnose reductase (EC 1.1.1.133). Genes: BJI67_10685 (A0A1D8K913)
  dTDP-beta-L-rhamnose + NADP(+) = dTDP-4-dehydro-beta-L-rhamnose + NADPH + H(+) [RHEA:21796]
